N(7)-methylguanine-tRNA biosynthesis in Peptacetobacter hominis

Class: tRNA modification. Proteins placed by automatic annotation (unreviewed entries).

Member: tRNA (guanine(46)-N(7))-methyltransferase (EC 2.1.1.33). Genes: trmB (EXD82_05045, A0A544QVQ6)
  guanosine(46) in tRNA + S-adenosyl-L-methionine = N(7)-methylguanosine(46) in tRNA + S-adenosyl-L-homocysteine [RHEA:42708]
